# IgSF CAM signaling - Rhizophagus irregularis
KEGG pathway rie04517
Organism: Rhizophagus irregularis (Eukaryotes > Fungi > Fungi incertae sedis > Mucoromycota)
Derived from the reference map by orthology, which does not show that the pathway is active here.

[Interactions and regulation (reference wiring, genes placed by orthology)]
* OCT59_016378 [PAK1]/OCT59_020499 [PAK1] activates OCT59_019947 [CDC42]/OCT59_029442 [CDC42] and OCT59_004077 [RAC1]/OCT59_014334 [RAC1].
* OCT59_018457 [ARF6] activates OCT59_004077 [RAC1]/OCT59_014334 [RAC1].

[Genes]
* OCT59_005401: Glycogen synthase kinase 1 [K03083; EC 2.7.11.26]
* OCT59_011898: MAP kinase Pmk1 [K04371; EC 2.7.11.24]
* OCT59_004077: Rho GTPase protein rac1 [K04392]
* OCT59_014334: Rho GTPase protein rac1 [K04392]
* OCT59_019947: Rho GTPase [K04393]
* OCT59_029442: Rho GTPase [K04393]
* OCT59_016378: uncharacterized protein [K04409; EC 2.7.11.1]
* OCT59_020499: uncharacterized protein [K04409; EC 2.7.11.1]
* OCT59_013112: uncharacterized protein [K04513]
* OCT59_008832: uncharacterized protein [K06085]
* OCT59_022471: uncharacterized protein [K07374]
* OCT59_005732: uncharacterized protein [K07375]
* OCT59_017503: Tubulin beta chain (Beta tubulin) [K07375]
* OCT59_021873: Tubulin beta-4B chain [K07375]
* OCT59_018457: ADP-ribosylation factor Arf Arf6 [K07941]
